Thiamine diphosphate biosynthesis in Deinococcus deserti VCD115

Class: Cofactor biosynthesis. Proteins placed by automatic annotation (unreviewed entries).

Sub-pathway: thiamine phosphate from 4-amino-2-methyl-5-diphosphomethylpyrimidine and 4-methyl-5-(2-phosphoethyl)-thiazole
Step 1 of 1: thiamine phosphate synthase (EC 2.5.1.3). Genes: thiE (Deide_04520, C1D029)
  2-(2-carboxy-4-methylthiazol-5-yl)ethyl phosphate + 4-amino-2-methyl-5-(diphosphooxymethyl)pyrimidine + 2 H(+) = thiamine phosphate + CO2 + diphosphate [RHEA:47848]
  4-methyl-5-(2-phosphooxyethyl)-thiazole + 4-amino-2-methyl-5-(diphosphooxymethyl)pyrimidine + H(+) = thiamine phosphate + diphosphate [RHEA:22328]
  2-[(2R,5Z)-2-carboxy-4-methylthiazol-5(2H)-ylidene]ethyl phosphate + 4-amino-2-methyl-5-(diphosphooxymethyl)pyrimidine + 2 H(+) = thiamine phosphate + CO2 + diphosphate [RHEA:47844]

Not placed at a step:
Member: phosphomethylpyrimidine synthase (EC 4.1.99.17). Genes: thiC (Deide_04510, C1D028)
  5-amino-1-(5-phospho-beta-D-ribosyl)imidazole + S-adenosyl-L-methionine = 4-amino-2-methyl-5-(phosphooxymethyl)pyrimidine + CO + 5'-deoxyadenosine + formate + L-methionine + 3 H(+) [RHEA:24840]
Member: thiazole synthase (EC 2.8.1.10). Genes: thiG (Deide_04530, C1D031)
  [ThiS sulfur-carrier protein]-C-terminal-Gly-aminoethanethioate + 2-iminoacetate + 1-deoxy-D-xylulose 5-phosphate = [ThiS sulfur-carrier protein]-C-terminal Gly-Gly + 2-[(2R,5Z)-2-carboxy-4-methylthiazol-5(2H)-ylidene]ethyl phosphate + 2 H2O + H(+) [RHEA:26297]
